DUMP biosynthesis in Legionella worsleiensis

Class: Pyrimidine metabolism. Proteins placed by automatic annotation (unreviewed entries).

Sub-pathway: dUMP from dCTP (dUTP route)
Step 1 of 2: dCTP deaminase (EC 3.5.4.13). Genes: dcd (Lwor_1241, A0A0W1AEH1)
  dCTP + H2O + H(+) = dUTP + NH4(+) [RHEA:22680]
Step 2 of 2: dUTP diphosphatase (EC 3.6.1.23). Genes: dut (Lwor_1660, A0A0W1AAB8)
  dUTP + H2O = dUMP + diphosphate + H(+) [RHEA:10248]
